Pentose phosphate pathway in Jiangella alkaliphila

Class: Carbohydrate degradation. Proteins placed by automatic annotation (unreviewed entries).

Sub-pathway: D-glyceraldehyde 3-phosphate and beta-D-fructose 6-phosphate from D-ribose 5-phosphate and D-xylulose 5-phosphate (non-oxidative stage)
Step 2 of 3: transaldolase (EC 2.2.1.2). Genes: tal (SAMN04488563_4871, A0A1H2L212)
  D-sedoheptulose 7-phosphate + D-glyceraldehyde 3-phosphate = D-erythrose 4-phosphate + beta-D-fructose 6-phosphate [RHEA:17053]

Sub-pathway: D-ribulose 5-phosphate from D-glucose 6-phosphate (oxidative stage)
Step 1 of 3: glucose-6-phosphate dehydrogenase (NADP(+)) (EC 1.1.1.49); glucose-6-phosphate dehydrogenase [NAD(P)(+)] (EC 1.1.1.363). Genes: zwf (SAMN04488563_4873, A0A1H2L282)
  D-glucose 6-phosphate + NADP(+) = 6-phospho-D-glucono-1,5-lactone + NADPH + H(+) [RHEA:15841]
Step 2 of 3: 6-phosphogluconolactonase (EC 3.1.1.31). Genes: pgl (SAMN04488563_4875, A0A1H2L3A2)
  6-phospho-D-glucono-1,5-lactone + H2O = 6-phospho-D-gluconate + H(+) [RHEA:12556]
Step 3 of 3: phosphogluconate dehydrogenase (NADP(+)-dependent, decarboxylating) (EC 1.1.1.44). Genes: SAMN04488563_4363 (A0A1H2KW07)
  6-phospho-D-gluconate + NADP(+) = D-ribulose 5-phosphate + CO2 + NADPH [RHEA:10116]
